Nitrate reduction (assimilation) in Amycolatopsis cihanbeyliensis

Class: Nitrogen metabolism. Proteins placed by automatic annotation (unreviewed entries).

Member: assimilatory sulfite reductase (ferredoxin) (EC 1.8.7.1). Genes: FB471_4702 (A0A542DP63)
  hydrogen sulfide + 6 oxidized [2Fe-2S]-[ferredoxin] + 3 H2O = sulfite + 6 reduced [2Fe-2S]-[ferredoxin] + 7 H(+) [RHEA:23132]
